Biosynthesis of various plant secondary metabolites - Campylobacter helveticus
KEGG pathway chv00999
Organism: Campylobacter helveticus (Prokaryotes > Bacteria > Campylobacterota > Campylobacter)
Derived from the reference map by orthology, which does not show that the pathway is active here.
Class: Metabolism > Biosynthesis of other secondary metabolites

## Reactions
- L-Methionine => S-Adenosyl-L-methionine. Orthophosphate + Diphosphate + S-Adenosyl-L-methionine <=> ATP + L-Methionine + H2O (R00177, EC 2.5.1.6). Catalysed by S-adenosylmethionine synthetase: metK (CHELV3228_1783).
- 3-Dehydroshikimate => 3,5-Dehydroshikimate. 3-Dehydroshikimate + NADP+ <=> 3,5-Dehydroshikimate + NADPH + H+ (R12885, EC 1.1.1.25). Catalysed by shikimate dehydrogenase: aroE (CHELV3228_0736).
